Protein homeostasis > protein quality control > smallHsp holdase chaperone activities > class-C-VI protein
Lactuca sativa, MapMan bin assignment (PLAZA 5.0)

Identifier: 19.1.8.6
Parent bin: Protein homeostasis > protein quality control > smallHsp holdase chaperone activities

Genes assigned to this bin (1):
- Lsat_1_v5_gn_7_108120
